Pedobacter_sp__Leaf194_SEED_model (roschlec/phdproject): Pentose and glucuronate interconversions
Organism: Pedobacter sp. Leaf194
16 reactions and 25 genes.
The model file names no subsystems; reactions are grouped by the subsystem or pathway that their identifiers have in BiGG, VMH, KEGG or MetaCyc, so a group may be only a fragment of its pathway.

reaction | equation | compartment | EC | gene rule | PMID
ATP:D-ribulose 5-phosphotransferase | ATP + D-Ribulose ⇌ ADP + H+ + D-Ribulose5-phosphate | cytosol_0 | 2.7.1.16, 2.7.1.47 | fig|1736297.5.peg.2310 | -
L Arabinose aldose ketose isomerase | L-Arabinose ⇌ L-Ribulose | cytosol_0 | 5.3.1.4 | fig|1736297.5.peg.2313 or (fig|1736297.5.peg.664 or fig|1736297.5.peg.1264) | -
ATP:L-ribulose 5-phosphotransferase | ATP + L-Ribulose ⇌ ADP + H+ + L-ribulose-5-phosphate | cytosol_0 | 2.7.1.16 | fig|1736297.5.peg.2310 | -
L-ribulose-5-phosphate 4-epimerase | L-ribulose-5-phosphate ⇌ D-Xylulose5-phosphate | cytosol_0 | 5.1.3.4 | fig|1736297.5.peg.2311 or fig|1736297.5.peg.1790 | -
ATP:D-xylulose 5-phosphotransferase | ATP + D-Lyxulose ⇌ ADP + H+ + D-Xylulose5-phosphate | cytosol_0 | 2.7.1.17 | fig|1736297.5.peg.3126 | -
L-ribulose-5-phosphate 3-epimerase | L-ribulose-5-phosphate ⇌ L-Xylulose 5-phosphate | cytosol_0 | 5.-.-.-, 5.1.3.1, 5.1.3.22 | fig|1736297.5.peg.1104 or fig|1736297.5.peg.2368 or fig|1736297.5.peg.2001 | -
D xylose aldose ketose isomerase | Xylose ⇌ D-Lyxulose | cytosol_0 | 5.3.1.5 | fig|1736297.5.peg.3125 or fig|1736297.5.peg.713 | -
D Galacturonate aldose ketose isomerase | D-Galacturonate ⇌ D-Tagaturonate | cytosol_0 | 5.3.1.12 | fig|1736297.5.peg.4152 | -
D-Altronate:NAD+ 3-oxidoreductase | NAD + D-Altronate ⇌ NADH + H+ + D-Tagaturonate | cytosol_0 | 1.1.1.58 | fig|1736297.5.peg.4150 | -
2,5-dioxopentanoate:NADP+ 5-oxidoreductase | H2O + NADP + 2,5-Dioxopentanoate → NADPH + 2-Oxoglutarate + 2 H+ | cytosol_0 | 1.2.1.26, 1.2.1.3 | fig|1736297.5.peg.2212 | -
D-Mannonate:NAD+ 5-oxidoreductase | NAD + D-Mannonate ⇌ NADH + H+ + D-Fructuronate | cytosol_0 | 1.1.1.57 | fig|1736297.5.peg.4026 or fig|1736297.5.peg.1777 | -
D glucuronate aldose ketose isomerase | Glucuronate ⇌ D-Fructuronate | cytosol_0 | 5.3.1.12 | fig|1736297.5.peg.4152 | -
D-mannonate hydro-lyase | D-Mannonate → H2O + 2-keto-3-deoxygluconate | cytosol_0 | 4.2.1.8 | fig|1736297.5.peg.2759 or fig|1736297.5.peg.2758 or fig|1736297.5.peg.4027 or fig|1736297.5.peg.4028 or fig|1736297.5.peg.1782 | -
2-Dehydro-3-deoxy-D-gluconate:NAD+ 5-oxidoreductase | NAD + 2-keto-3-deoxygluconate ⇌ NADH + H+ + 2,5-Diketo-3-deoxy-D-gluconate | cytosol_0 | 1.1.1.125, 1.1.1.127 | fig|1736297.5.peg.1019 | -
UTP:alpha-D-glucose-1-phosphate uridylyltransferase | Glucose-1-phosphate + UTP → PPi + UDP-glucose | cytosol_0 | 2.7.7.9 | unknown gene | -
UDP glucose NAD plus 6 oxidoreductase | H2O + 2 NAD + UDP-glucose ⇌ 2 NADH + 3 H+ + UDPglucuronate | cytosol_0 | 1.1.1.22 | fig|1736297.5.peg.3150 or fig|1736297.5.peg.4044 | -

Genes: fig|1736297.5.peg.3150, fig|1736297.5.peg.4044, fig|1736297.5.peg.3126, fig|1736297.5.peg.2311, fig|1736297.5.peg.1790, fig|1736297.5.peg.2310, fig|1736297.5.peg.2313, fig|1736297.5.peg.664, fig|1736297.5.peg.1264, fig|1736297.5.peg.3125, fig|1736297.5.peg.713, fig|1736297.5.peg.1019, fig|1736297.5.peg.4152, fig|1736297.5.peg.4150, fig|1736297.5.peg.2212, fig|1736297.5.peg.1104, fig|1736297.5.peg.2368, fig|1736297.5.peg.2001, fig|1736297.5.peg.4026, fig|1736297.5.peg.1777, fig|1736297.5.peg.2759, fig|1736297.5.peg.2758, fig|1736297.5.peg.4027, fig|1736297.5.peg.4028, fig|1736297.5.peg.1782